Aminosugar metabolism in Varibaculum cambriense DNF00696
Subsystem of AGORA2 Varibaculum cambriense DNF00696, a genome-scale metabolic model of Varibaculum cambriense DNF00696, version 2.01. It holds 10 reactions and 8 genes.

1. N-Acetylglucosamine 2-Epimerase, EC 5.1.3.8
   N-acetyl-D-glucosamine ⇌ N-acetyl-D-mannosamine  (cytosol)
   Genes: Varibaculum_cambriense_DNF00696__.RAST.CDS.207

2. N-Acetylglucosamine-6-Phosphate Deacetylase, EC 3.5.1.25
   N-acetyl-D-glucosamine 6-phosphate(2-) + Water → Acetate + D-Glucosamine 6-phosphate  (cytosol)
   Genes: Varibaculum_cambriense_DNF00696__.RAST.CDS.958

3. Glucosamine-6-Phosphate Deaminase, EC 3.5.99.6
   D-Glucosamine 6-phosphate + Water → D-Fructose 6-phosphate + Ammonium  (cytosol)
   Genes: Varibaculum_cambriense_DNF00696__.RAST.CDS.260

4. Glutamine-Fructose-6-Phosphate Transaminase, EC 2.6.1.16
   D-Fructose 6-phosphate + L-glutamine → D-Glucosamine 6-phosphate + L-glutamate  (cytosol)
   Genes: Varibaculum_cambriense_DNF00696__.RAST.CDS.1656

5. UDP-N-Acetylglucosamine Diphosphorylase, EC 2.7.7.23
   N-Acetyl-D-glucosamine 1-phosphate + proton + UTP → Diphosphate + UDP-N-acetyl-alpha-D-glucosamine(2-)  (cytosol)
   Genes: Varibaculum_cambriense_DNF00696__.RAST.CDS.291 and Varibaculum_cambriense_DNF00696__.RAST.CDS.291

6. UDP-N-acetylglucosamine 2-epimerase, EC 5.1.3.14
   UDP-N-acetyl-alpha-D-glucosamine(2-) ⇌ UDP-N-acetyl-D-mannosamine  (cytosol)

7. beta-1,4-N-acetylmannosaminyltransferase, EC 2.4.1.187
   UDP-N-acetyl-D-mannosamine + Undecaprenyl diphospho N-acetyl-glucosamine ⇌ N-Acetyl-beta-D-mannosaminyl-1,4-N-acetyl-D- glucosaminyldiphosphoundecaprenol + proton + UDP  (cytosol)

8. UDP-N-Acetylglucosamine 4-Epimerase, EC 5.1.3.7
   UDP-N-acetyl-alpha-D-glucosamine(2-) ⇌ UDP-N-acetyl-D-galactosamine(2-)  (cytosol)
   Genes: Varibaculum_cambriense_DNF00696__.RAST.CDS.798

9. UDP-N-acetylglucosamine 1-carboxyvinyltransferase (EC 2.5.1.7)
   Phosphoenolpyruvate + UDP-N-acetyl-alpha-D-glucosamine(2-) ⇌ hydrogenphosphate + UDP-N-acetyl-3-O-(1-carboxyvinyl)-D-glucosamine  (cytosol)
   Genes: Varibaculum_cambriense_DNF00696__.RAST.CDS.30

10. UDPgalactopyranose mutase, EC 5.4.99.9
   UDP-D-galactose(2-) → UDP-D-galacto-1,4-furanose  (cytosol)
   Genes: Varibaculum_cambriense_DNF00696__.RAST.CDS.999